EMBL GEMs Dolosicoccus paucivorans DSM 15742: Pyruvate metabolism
Organism: Dolosicoccus paucivorans DSM 15742
12 reactions and 11 genes.
The model file names no subsystems; reactions are grouped by the subsystem or pathway that their identifiers have in BiGG, VMH, KEGG or MetaCyc, so a group may be only a fragment of its pathway.

1. Acetate kinase (ACKr), EC 2.7.2.15
   Acetate + ATP <-> Acetyl phosphate + ADP  (cytosol)
   Genes: WP_092086949.1

2. Phosphotransacetylase (PTAr), EC 2.3.1.8
   Acetyl-CoA + Phosphate <-> Acetyl phosphate + Coenzyme A  (cytosol)
   Genes: WP_092083744.1

3. D-Lactaldehyde NAD+ oxidoreductase (glutathione-formylating) (LALDO)
   Reduced glutathione + D-Lactaldehyde + Nicotinamide adenine dinucleotide <-> H+ + (R)-S-Lactoylglutathione + Nicotinamide adenine dinucleotide - reduced  (cytosol)

4. D-lactate dehydrogenase (LDH_D), EC 1.1.1.28
   D-Lactate + Nicotinamide adenine dinucleotide <-> H+ + Nicotinamide adenine dinucleotide - reduced + Pyruvate  (cytosol)
   Genes: WP_092086476.1 or WP_092086812.1

5. Pyruvate formate lyase (PFL), EC 2.3.1.54
   Coenzyme A + Pyruvate -> Acetyl-CoA + Formate  (cytosol)
   Genes: WP_092083996.1

6. Acetaldehyde dehydrogenase (acetylating) (ACALD), EC 1.2.1.10
   Acetaldehyde + Coenzyme A + Nicotinamide adenine dinucleotide <-> Acetyl-CoA + H+ + Nicotinamide adenine dinucleotide - reduced  (cytosol)
   Genes: WP_092084733.1 or WP_092086647.1 or WP_092086822.1

7. Acetaldehyde dehydrogenase (ADHEr)
   Acetyl-CoA + 2 H+ + 2 Nicotinamide adenine dinucleotide - reduced -> Coenzyme A + Ethanol + 2 Nicotinamide adenine dinucleotide  (cytosol)
   Genes: WP_092084733.1 or WP_092086647.1

8. Alcohol dehydrogenase (ethanol) (ALCD2x), EC 1.1.1.71
   Ethanol + Nicotinamide adenine dinucleotide <-> Acetaldehyde + H+ + Nicotinamide adenine dinucleotide - reduced  (cytosol)
   Genes: WP_092084733.1

9. Alcohol dehydrogenase  reverse rxn  acetaldehyde   ethanol (ALCD2ir), EC 1.1.1.71
   Acetaldehyde + H+ + Nicotinamide adenine dinucleotide - reduced -> Ethanol + Nicotinamide adenine dinucleotide  (cytosol)
   Genes: WP_092086647.1

10. Succinyl-CoA:acetate CoA transferase (SUCOAACTr), EC 2.8.3.18
   Acetate + Succinyl-CoA <-> Acetyl-CoA + Succinate  (cytosol)

11. Oxaloacetate decarboxylase (OAADC), EC 4.1.1.3
   H+ + Oxaloacetate -> CO2 + Pyruvate  (cytosol)
   Genes: WP_092085744.1 or WP_092085986.1 or (WP_092085980.1 and WP_092085986.1)

12. Oxaloacetate decarboxylase sodium pump (OAADCS)
   H+ [cytosol] + 2 Sodium [cytosol] + Oxaloacetate [cytosol] -> CO2 [cytosol] + Pyruvate [cytosol] + 2 Sodium [periplasm]

Genes: WP_092084733.1, WP_092086647.1, WP_092086822.1, WP_092086949.1, WP_092086476.1, WP_092086812.1, WP_092085744.1, WP_092085986.1, WP_092085980.1, WP_092083996.1, WP_092083744.1